Riboflavin metabolism - Mucispirillum schaedleri
KEGG pathway msch00740
Organism: Mucispirillum schaedleri (Prokaryotes > Bacteria > Deferribacterota > Mucispirillum)
Projected from a reference pathway through KEGG orthologs, so not all of it need apply to this organism.
Class: Metabolism > Metabolism of cofactors and vitamins

## Riboflavin biosynthesis, plants and bacteria, GTP => riboflavin/FMN/FAD (module M00125, partly present)
1. GTP => 2,5-Diamino-6-(5-phospho-D-ribosylamino)pyrimidin-4(3H)-one. GTP + 4 H2O <=> Formate + 2,5-Diamino-6-(5-phospho-D-ribosylamino)pyrimidin-4(3H)-one + 2 Orthophosphate (R00425, EC 3.5.4.25). Catalysed by 3,4-dihydroxy 2-butanone 4-phosphate synthase / GTP cyclohydrolase II: ribBA_2 (N508_002125), ribBA_1 (N508_000098).
2. 2,5-Diamino-6-(5-phospho-D-ribosylamino)pyrimidin-4(3H)-one => 5-Amino-6-(5'-phosphoribosylamino)uracil. 2,5-Diamino-6-(5-phospho-D-ribosylamino)pyrimidin-4(3H)-one + H2O <=> 5-Amino-6-(5'-phosphoribosylamino)uracil + Ammonia (R03459, EC 3.5.4.26). Catalysed by diaminohydroxyphosphoribosylaminopyrimidine deaminase / 5-amino-6-(5-phosphoribosylamino)uracil reductase: ribD (N508_000096).
3. 5-Amino-6-(5'-phosphoribosylamino)uracil => 5-Amino-6-(5'-phospho-D-ribitylamino)uracil. 5-Amino-6-(5'-phospho-D-ribitylamino)uracil + NADP+ <=> 5-Amino-6-(5'-phosphoribosylamino)uracil + NADPH + H+ (R03458, EC 1.1.1.193). Catalysed by diaminohydroxyphosphoribosylaminopyrimidine deaminase / 5-amino-6-(5-phosphoribosylamino)uracil reductase: ribD.
4. 5-Amino-6-(5'-phospho-D-ribitylamino)uracil => 5-Amino-6-(1-D-ribitylamino)uracil. Reaction R07280. No gene is listed for this step.
5. New starting compound: D-Ribulose 5-phosphate => L-3,4-Dihydroxybutan-2-one 4-phosphate. D-Ribulose 5-phosphate <=> L-3,4-Dihydroxybutan-2-one 4-phosphate + Formate (R07281, EC 4.1.99.12). Catalysed by 3,4-dihydroxy 2-butanone 4-phosphate synthase / GTP cyclohydrolase II: ribBA_2, ribBA_1.
6. 5-Amino-6-(1-D-ribitylamino)uracil + L-3,4-Dihydroxybutan-2-one 4-phosphate => 6,7-Dimethyl-8-(D-ribityl)lumazine. 5-Amino-6-(1-D-ribitylamino)uracil + L-3,4-Dihydroxybutan-2-one 4-phosphate <=> 6,7-Dimethyl-8-(D-ribityl)lumazine + 2 H2O + Orthophosphate (R04457, EC 2.5.1.78). Catalysed by 6,7-dimethyl-8-ribityllumazine synthase: ribH (N508_000099).
7. 6,7-Dimethyl-8-(D-ribityl)lumazine => Riboflavin. 2 6,7-Dimethyl-8-(D-ribityl)lumazine <=> Riboflavin + 5-Amino-6-(1-D-ribitylamino)uracil (R00066, EC 2.5.1.9). Catalysed by riboflavin synthase: ribE (N508_000097).
8. Riboflavin => FMN. ATP + Riboflavin <=> ADP + FMN (R00549, EC 2.7.1.26). Catalysed by riboflavin kinase / FMN adenylyltransferase: ribF (N508_001071).
9. FMN => FAD. ATP + FMN <=> Diphosphate + FAD (R00161, EC 2.7.7.2). Catalysed by riboflavin kinase / FMN adenylyltransferase: ribF.

## Further reactions
- Dimethylallyl phosphate + Reduced FMN => Prenylated FMNH2. Dimethylallyl phosphate + Reduced FMN <=> Prenylated FMNH2 + Orthophosphate (R11225, EC 2.5.1.129). Catalysed by flavin prenyltransferase: ubiX (N508_000781).
